# Agrobacterium fabrum 1D132

Carbohydrate-active enzymes of this genome, by CAZy family (locus or protein name [GenBank protein]).
Taxonomy ID: 1176649
Lineage: cellular organisms; Bacteria; Pseudomonadati; Pseudomonadota; Alphaproteobacteria; Hyphomicrobiales; Rhizobiaceae; Rhizobium/Agrobacterium group; Agrobacterium; Agrobacterium tumefaciens complex
Glycoside Hydrolases (GH) in 53 proteins; GlycosylTransferases (GT) in 56 proteins; Polysaccharide Lyases (PL) in 1 proteins; Carbohydrate Esterases (CE) in 5 proteins; Carbohydrate-Binding Modules (CBM) in 5 proteins

GH1
  At1D132_41800 (BgL) [AYM60187.1]
GH2
  At1D132_12060 (ManB) [AYM57223.1]
  At1D132_22510 [AYM58265.1]
GH3
  At1D132_14110 [AYM57428.1]
GH4
  At1D132_43530 (MelA) [AYM60360.1]
  At1D132_43480 (MelA) [AYM60355.1]
GH8
  At1D132_31100 (CelC) [AYM59122.1]
GH10
  At1D132_20570 (XynA) [AYM58074.1]
GH13
  At1D132_02210 (AglA) [AYM56238.1]
  At1D132_19730 (AglA) [AYM57990.1]
  At1D132_36790 (AmyA) [AYM59690.1]
  At1D132_50610 [AYM61068.1]
GH15
  At1D132_45280 [AYM60535.1]
GH16
  At1D132_38090 (ExoK) [AYM59818.1]
  At1D132_33600 (ExsH) [AYM59372.1]
GH19
  At1D132_06340 [AYM56651.1]
GH20
  At1D132_22720 [AYM58286.1]
GH23
  At1D132_17970 [AYM57814.1]
  At1D132_18020 [AYM57819.1]
  At1D132_29010 [AYM58913.1]
  At1D132_07290 (SlT) [AYM56746.1]
  At1D132_49190 (Virb1) [AYM60926.1]
GH24
  At1D132_13120 [AYM57329.1]
  At1D132_03430 [AYM56360.1]
GH25
  At1D132_18050 (LyC) [AYM57822.1]
  At1D132_27250 [AYM58737.1]
GH26
  At1D132_31150 [AYM59127.1]
GH28
  At1D132_29400 (PicA) [AYM58952.1]
  At1D132_42550 [AYM60262.1]
GH31
  At1D132_30900 (YihQ) [AYM59102.1]
GH32
  At1D132_06240 (CscA) [AYM56641.1]
GH33
  At1D132_47170 [AYM60724.1]
GH51
  At1D132_29130 (ArfA) [AYM58925.1]
GH102
  At1D132_25190 (MltA) [AYM58533.1]
GH103
  At1D132_25930 (MltB) [AYM58605.1]
  At1D132_21740 [AYM58191.1]
  At1D132_18060 (MltB) [AYM57823.1]
  At1D132_35690 (MltB) [AYM59581.1]
GH105
  At1D132_29390 (YteR) [AYM58951.1]
  At1D132_42560 [AYM60263.1]
GH127
  At1D132_47260 [AYM60733.1]
GH140
  At1D132_45060 [AYM60513.1]
GH144
  At1D132_28630 (fragment) [AYM58875.1]
GH154
  At1D132_29170 [AYM58929.1]
GHnc
  At1D132_21380 [AYM58155.1]
  At1D132_01990 [AYM56216.1]
  At1D132_06500 [AYM56667.1]
  At1D132_33480 [AYM59360.1]
  At1D132_50870 (Virb1) [AYM61094.1]
GT1
  At1D132_22680 (RedA) [AYM58282.1]
  At1D132_22660 [AYM58280.1]
GT2
  At1D132_01100 [AYM56127.1]
  At1D132_31120 (CelA) [AYM59124.1]
  At1D132_31170 [AYM59129.1]
  At1D132_19000 [AYM57917.1]
  At1D132_20580 [AYM58075.1]
  At1D132_28650 [AYM58877.1]
  At1D132_20590 [AYM58076.1]
  At1D132_42980 [AYM60305.1]
  At1D132_38060 (ExoM) [AYM59815.1]
  At1D132_38120 (ExoW) [AYM59821.1]
  At1D132_45020 [AYM60509.1]
  At1D132_38140 (ExoU) [AYM59823.1]
  At1D132_38070 (ExoA) [AYM59816.1]
  At1D132_38050 (ExoO) [AYM59814.1]
GT4
  At1D132_30760 [AYM59088.1]
  At1D132_22670 (RedB) [AYM58281.1]
  At1D132_09280 [AYM56945.1]
  At1D132_22590 [AYM58273.1]
  At1D132_02840 [AYM56301.1]
  At1D132_19750 [AYM57992.1]
  At1D132_18650 (LpcC) [AYM57882.1]
  At1D132_45050 [AYM60512.1]
  At1D132_33470 [AYM59359.1]
  At1D132_33540 [AYM59366.1]
  At1D132_45110 [AYM60518.1]
  At1D132_45130 [AYM60520.1]
  At1D132_33550 [AYM59367.1]
  At1D132_33560 [AYM59368.1]
  At1D132_45120 [AYM60519.1]
GT4+GT2
  At1D132_42950 [AYM60302.1]
GT5
  At1D132_38280 (GlgA) [AYM59837.1]
GT19
  At1D132_10720 (LpxB) [AYM57089.1]
GT21
  At1D132_15070 (UgcG) [AYM57524.1]
GT25
  At1D132_17490 [AYM57766.1]
  At1D132_15000 [AYM57517.1]
GT26
  At1D132_20610 [AYM58078.1]
GT28
  At1D132_17850 (MurG) [AYM57802.1]
GT30
  At1D132_03200 (KdtA) [AYM56337.1]
GT32
  At1D132_05230 [AYM56540.1]
  At1D132_22610 [AYM58275.1]
GT35
  At1D132_38310 (GlgP) [AYM59840.1]
GT41
  At1D132_37330 [AYM59742.1]
GT51
  At1D132_10270 (MrcA) [AYM57044.1]
  At1D132_26040 (MrcA) [AYM58616.1]
  At1D132_06120 (MrcA) [AYM56629.1]
  At1D132_23970 (MtgA) [AYM58411.1]
  At1D132_34830 (PbpC) [AYM59495.1]
GT84+GH189+GH94
  At1D132_24070 (ChvB) [AYM58421.1]
GT119
  At1D132_17860 (FtsW) [AYM57803.1]
GT121
  At1D132_01130 (ExoQ) [AYM56130.1]
GTnc
  At1D132_04040 [AYM56421.1]
  At1D132_02140 (TagA) (fragment) [AYM56231.1]
  At1D132_38080 (ExoL) [AYM59817.1]
PL15
  At1D132_28340 [AYM58846.1]
CE4
  At1D132_20070 [AYM58024.1]
  At1D132_21070 [AYM58124.1]
CE9
  At1D132_22840 (NagA) [AYM58298.1]
  At1D132_49680 (fragment) [AYM60975.1]
CE11
  At1D132_17760 (LpxC) [AYM57793.1]
CBM48+GH13
  At1D132_38300 (GlgB) [AYM59839.1]
  At1D132_38260 (GlgX) [AYM59835.1]
CBM50
  At1D132_07720 [AYM56789.1]
  At1D132_35610 [AYM59573.1]
CBM50+CBM50
  At1D132_14020 [AYM57419.1]